Organism: Ictidomys tridecemlineatus
Source: Rat Genome Database Pathway Ontology annotations
Evidence codes: ISO sequence orthology

Genes annotated directly: ISO from SMPDB (5):
Gad1, Csad, Cdo1, Ggt6, Ado

Pathway: taurine and hypotaurine metabolic pathway
Those metabolic reactions involved in the synthesis, utilization and/or degradation of taurine and hypotaurine.
Identifier: PW:0000165
Parent terms: is a metabolic pathway of other amino acids
